Organism: Paraphotobacterium marinum. Proteins placed by automatic annotation (unreviewed entries).

Sub-pathway: 2-oxobutanoate from L-threonine
Step 1 of 1: threonine ammonia-lyase (EC 4.3.1.19). Genes: ilvA (CF386_03250, A0A220VD65)
  L-threonine = 2-oxobutanoate + NH4(+) [RHEA:22108]

Sub-pathway: L-isoleucine from 2-oxobutanoate
Step 1 of 4: acetolactate synthase (EC 2.2.1.6). Genes: ilvB (CF386_04350, A0A220VDC9), CF386_04355 (A0A220VDF8)
  2 pyruvate + H(+) = (2S)-2-acetolactate + CO2 [RHEA:25249]
Step 2 of 4: ketol-acid reductoisomerase (NADP(+)) (EC 1.1.1.86); ketol-acid reductoisomerase [NAD(P)(+)] (EC 1.1.1.383). Genes: ilvC (CF386_03035, A0A220VCT6)
  (2R)-2,3-dihydroxy-3-methylbutanoate + NADP(+) = (2S)-2-acetolactate + NADPH + H(+) [RHEA:22068]
  (2R,3R)-2,3-dihydroxy-3-methylpentanoate + NADP(+) = (S)-2-ethyl-2-hydroxy-3-oxobutanoate + NADPH + H(+) [RHEA:13493]
Step 3 of 4: dihydroxy-acid dehydratase (EC 4.2.1.9). Genes: ilvD (CF386_03245, A0A220VCW5)
  (2R,3R)-2,3-dihydroxy-3-methylpentanoate = (S)-3-methyl-2-oxopentanoate + H2O [RHEA:27694]
  (2R)-2,3-dihydroxy-3-methylbutanoate = 3-methyl-2-oxobutanoate + H2O [RHEA:24809]
Step 4 of 4: branched-chain-amino-acid transaminase (EC 2.6.1.42). Genes: ilvE (CF386_03240, A0A220VCU4)
  L-isoleucine + 2-oxoglutarate = (S)-3-methyl-2-oxopentanoate + L-glutamate [RHEA:24801]
  L-valine + 2-oxoglutarate = 3-methyl-2-oxobutanoate + L-glutamate [RHEA:24813]
  L-leucine + 2-oxoglutarate = 4-methyl-2-oxopentanoate + L-glutamate [RHEA:18321]

Pathway: L-isoleucine biosynthesis (amino-acid biosynthesis) in Paraphotobacterium marinum.
